One subsystem of EMBL GEMs Anaplasma centrale str Israel, a genome-scale metabolic model of Anaplasma centrale str Israel: 9 reactions and 6 genes.
The model file names no subsystems; reactions are grouped by the subsystem or pathway that their identifiers have in BiGG, VMH, KEGG or MetaCyc, so a group may be only a fragment of its pathway.

- CoA + S Succinyldihydrolipoamide => Succinyl-CoA + Dihydrolipoamide in the cytosol. Oxoglutarate dehydrogenase (dihydrolipoamide S-succinyltransferase) (EC 2.3.1.61), no gene assigned.
- ATP + CoA + Succinate <=> ADP + Phosphate + Succinyl-CoA in the cytosol. Succinyl-CoA synthetase (ADP-forming) (EC 6.2.1.5), encoded by WP_012880975.1 and WP_012880976.1.
- Fumarate + H2O <=> L-Malate in the cytosol. Fumarase (EC 4.2.1.2), encoded by WP_010268172.1.
- L-Malate + NAD+ <=> H+ + NADH + Oxaloacetate in the cytosol. Malate dehydrogenase (EC 1.1.1.37), encoded by WP_041651503.1.
- Acetyl-CoA + H2O + Oxaloacetate => Citrate + CoA + H+ in the cytosol. Citrate synthase (EC 2.3.3.3), encoded by WP_012880368.1.
- ATP + Citrate + CoA => Acetyl-CoA + ADP + Oxaloacetate + Phosphate in the cytosol. ATP-Citrate lyase (EC 4.1.3.6), no gene assigned.
- Citrate <=> Isocitrate in the cytosol. Aconitase (EC 4.2.1.3), encoded by WP_041651395.1.
- Cis-Aconitate + H2O <=> Isocitrate in the cytosol. Aconitase (half-reaction B, Isocitrate hydro-lyase) (EC 4.2.1.3), encoded by WP_041651395.1.
- Citrate <=> Cis-Aconitate + H2O in the cytosol. Aconitase (half-reaction A, Citrate hydro-lyase) (EC 4.2.1.3), encoded by WP_041651395.1.

Subsystem: Citric Acid Cycle